# Terrihabitans soli IZ6

Carbohydrate-active enzymes of this genome, by CAZy family (locus or protein name [GenBank protein]).
Taxonomy ID: 708113
Lineage: cellular organisms; Bacteria; Pseudomonadati; Pseudomonadota; Alphaproteobacteria; Hyphomicrobiales; Hyphomicrobiales incertae sedis; Terrihabitans
Glycoside Hydrolases (GH) in 24 proteins; GlycosylTransferases (GT) in 44 proteins; Carbohydrate Esterases (CE) in 1 proteins; Carbohydrate-Binding Modules (CBM) in 4 proteins

GH3 (2): IZ6_27860 (fragment) [BCJ92051.1]; IZ6_14390 [BCJ90704.1]
GH5 (1): IZ6_26670 (EgL) [BCJ91932.1]
GH13 (3): IZ6_27920 (GlgE) [BCJ92057.1]; IZ6_27910 [BCJ92056.1]; IZ6_04340 [BCJ89699.1]
GH17 (1): IZ6_16710 (NdvC) [BCJ90936.1]
GH17+GT2 (1): IZ6_16690 (NdvB) [BCJ90934.1]
GH19 (1): IZ6_07840 [BCJ90049.1]
GH23 (4): IZ6_21690 [BCJ91434.1]; IZ6_28350 [BCJ92100.1]; IZ6_12070 [BCJ90472.1]; IZ6_20140 [BCJ91279.1]
GH77 (1): IZ6_27930 [BCJ92058.1]
GH102 (1): IZ6_00590 [BCJ89324.1]
GH103 (4): IZ6_24110 [BCJ91676.1]; IZ6_22980 [BCJ91563.1]; IZ6_08100 [BCJ90075.1]; IZ6_05450 [BCJ89810.1]
GH176 (1): IZ6_29190 [BCJ92184.1]
GH186 (2): IZ6_06280 (OpgG) [BCJ89893.1]; IZ6_18200 (MdoD) [BCJ91085.1]
GT2 (14): IZ6_20650 [BCJ91330.1]; IZ6_29440 (fragment) [BCJ92209.1]; IZ6_26620 [BCJ91927.1]; IZ6_30410 (WbbL) [BCJ92306.1]; IZ6_30980 [BCJ92363.1]; IZ6_26320 (YkcC) [BCJ91897.1]; IZ6_28680 [BCJ92133.1]; IZ6_20640 [BCJ91329.1]; IZ6_29460 [BCJ92211.1]; IZ6_27230 [BCJ91988.1]; IZ6_13410 [BCJ90606.1]; IZ6_17470 [BCJ91012.1]; IZ6_09130 [BCJ90178.1]; IZ6_06270 (OpgH) [BCJ89892.1]
GT4 (5): IZ6_29180 [BCJ92183.1]; IZ6_21780 (LpcC) [BCJ91443.1]; IZ6_20810 [BCJ91346.1]; IZ6_26570 (fragment) [BCJ91922.1]; IZ6_14010 [BCJ90666.1]
GT8 (1): IZ6_29450 [BCJ92210.1]
GT14 (2): IZ6_26460 [BCJ91911.1]; IZ6_10690 [BCJ90334.1]
GT19 (1): IZ6_15130 (LpxB) [BCJ90778.1]
GT20 (1): IZ6_10480 (OtsA) [BCJ90313.1]
GT21 (1): IZ6_06980 [BCJ89963.1]
GT25 (2): IZ6_26640 [BCJ91929.1]; IZ6_14120 [BCJ90677.1]
GT26 (1): IZ6_26610 (GumM) [BCJ91926.1]
GT28 (1): IZ6_21480 (MurG) [BCJ91413.1]
GT30 (1): IZ6_24060 (KdtA) [BCJ91671.1]
GT32 (2): IZ6_26800 [BCJ91945.1]; IZ6_14740 (fragment) [BCJ90739.1]
GT35 (1): IZ6_27110 (GlgP) [BCJ91976.1]
GT51 (5): IZ6_31370 (PbpC) [BCJ92402.1]; IZ6_09800 [BCJ90245.1]; IZ6_00940 (MtgA) [BCJ89359.1]; IZ6_18300 (MrcA) [BCJ91095.1]; IZ6_10130 [BCJ90278.1]
GT70 (1): IZ6_26580 [BCJ91923.1]
GT73 (1): IZ6_18980 [BCJ91163.1]
GT119 (1): IZ6_21490 (FtsW) [BCJ91414.1]
GTnc (2): IZ6_18990 [BCJ91164.1]; IZ6_11000 [BCJ90365.1]
CE4 (1): IZ6_29690 [BCJ92234.1]
CBM48+GH13 (2): IZ6_27900 (GlgB) [BCJ92055.1]; IZ6_27940 [BCJ92059.1]
CBM50 (1): IZ6_11480 [BCJ90413.1]
CBM50+CBM50 (1): IZ6_18060 [BCJ91071.1]